A KEGG organism pathway
Organism: Entomospira entomophila (Prokaryotes > Bacteria > Spirochaetota > Entomospira)
Genes are placed on KEGG's reference pathway by orthology. The organism may not use every step.
Only part of this genome's gene assignments is listed here.

Reaction sequence 1 (genes listed for only part of it):
1. D-Glucose 1-phosphate => dTDP-glucose. Reaction R02328.
2. dTDP-glucose => dTDP-4-oxo-6-deoxy-D-glucose. dTDP-glucose <=> dTDP-4-oxo-6-deoxy-D-glucose + H2O (R06513, EC 4.2.1.46). Catalysed by dTDP-glucose 4,6-dehydratase: rfbB (PVA45_03030).
3. dTDP-4-oxo-6-deoxy-D-glucose <=> dTDP-4-dehydro-beta-L-rhamnose (R06514, EC 5.1.3.13). Catalysed by dTDP-4-dehydrorhamnose 3,5-epimerase: rfbC (PVA45_02345).
4. dTDP-4-dehydro-beta-L-rhamnose => dTDP-L-rhamnose. dTDP-L-rhamnose + NADP+ <=> dTDP-4-dehydro-beta-L-rhamnose + NADPH + H+ (R02777, EC 1.1.1.133). Catalysed by dTDP-4-dehydrorhamnose reductase: rfbD (PVA45_02340).

The pathway described above: O-Antigen nucleotide sugar biosynthesis - Entomospira entomophila
KEGG pathway eet00541
Class: Metabolism > Glycan biosynthesis and metabolism
